Organism: Malus domestica
Source: MapMan bin assignment (PLAZA 5.0)

Genes assigned to this bin (2):
- MD06G1220900
- MD14G1230300

MapMan bin: Cell cycle organisation > organelle division > plastid division > peptidoglycan system > GlcNAc:UDP-N-acetylmuramic acid pentapeptide-PP-undecaprenol formation > enzyme MurG
Identifier: 13.6.1.8.3.2
Parent bin: Cell cycle organisation > organelle division > plastid division > peptidoglycan system > GlcNAc:UDP-N-acetylmuramic acid pentapeptide-PP-undecaprenol formation
